Glutamate metabolism in Spiribacter curvatus UAH SP71
Subsystem of EMBL GEMs Spiribacter curvatus UAH SP71, a genome-scale metabolic model of Spiribacter curvatus UAH SP71. It holds 5 reactions and 6 genes.
The model file names no subsystems; reactions are grouped by the subsystem or pathway that their identifiers have in BiGG, VMH, KEGG or MetaCyc, so a group may be only a fragment of its pathway.

reaction | equation | compartment | EC | gene rule | PMID
Glutaminase | L-Glutamine + H2O → L-Glutamate + Ammonium | periplasm | 6.3.5.5 | WP_023366994.1 | -
Glutamine synthetase | ATP + L-Glutamate + Ammonium → ADP + L-Glutamine + H+ + Phosphate | cytosol | 6.3.1.2 | WP_041381515.1 | -
Glutaminase | L-Glutamine + H2O → L-Glutamate + Ammonium | cytosol | 6.3.5.5 | WP_023365614.1 or WP_023366994.1 | -
Glutamate dehydrogenase  NAD | L-Glutamate + H2O + NAD+ → 2-Oxoglutarate + H+ + NADH + Ammonium | cytosol | 1.4.1.4 | WP_023364813.1 | -
Glutamate synthase (NADPH) | 2-Oxoglutarate + L-Glutamine + H+ + NADPH → 2 L-Glutamate + NADP+ | cytosol | 1.4.1.13 | WP_023365303.1 and WP_023365305.1 | -

Genes: WP_041381515.1, WP_023364813.1, WP_023365614.1, WP_023366994.1, WP_023365303.1, WP_023365305.1